Organism: Gordonia otitidis NBRC 100426. Proteins placed by automatic annotation (unreviewed entries).

Sub-pathway: 5-oxo-4,5-dihydro-2-furylacetate from catechol
Step 3 of 3: muconolactone Delta-isomerase (EC 5.3.3.4). Genes: catC (GOOTI_181_00060, H5TQF6)
  (S)-muconolactone = (4,5-dihydro-5-oxofuran-2-yl)-acetate [RHEA:12348]

Pathway: beta-ketoadipate pathway (aromatic compound metabolism) in Gordonia otitidis NBRC 100426.
